UDP-N-acetyl-alpha-D-glucosamine biosynthesis in Sinomonas atrocyanea

Class: Nucleotide-sugar biosynthesis. Proteins placed by automatic annotation (unreviewed entries).

Sub-pathway: UDP-N-acetyl-alpha-D-glucosamine from N-acetyl-alpha-D-glucosamine 1-phosphate
Step 1 of 1: UDP-N-acetylglucosamine diphosphorylase (EC 2.7.7.23); glucosamine-1-phosphate N-acetyltransferase (EC 2.3.1.157). Genes: glmU (SA2016_1467, A0A127A003)
  N-acetyl-alpha-D-glucosamine 1-phosphate + UTP + H(+) = UDP-N-acetyl-alpha-D-glucosamine + diphosphate [RHEA:13509]
  alpha-D-glucosamine 1-phosphate + acetyl-CoA = N-acetyl-alpha-D-glucosamine 1-phosphate + CoA + H(+) [RHEA:13725]
